# Polyketide sugar unit biosynthesis - Isoptericola halotolerans
KEGG pathway iha00523
Organism: Isoptericola halotolerans (Prokaryotes > Bacteria > Actinomycetota > Isoptericola)
Projected from a reference pathway through KEGG orthologs, so not all of it need apply to this organism.
Only part of this genome's gene assignments is listed here.
Class: Metabolism > Metabolism of terpenoids and polyketides

dTDP-L-Rha biosynthesis, Glc-1P => dTDP-L-Rha (module M00793, complete in this genome)
Step 1: D-Glucose 1-phosphate => dTDP-glucose. Reaction R02328.
Step 2: dTDP-glucose => dTDP-4-oxo-6-deoxy-D-glucose. dTDP-glucose <=> dTDP-4-oxo-6-deoxy-D-glucose + H2O (R06513, EC 4.2.1.46). Catalysed by dTDP-glucose 4,6-dehydratase: rfbB (UQW22_09060).
Step 3: dTDP-4-oxo-6-deoxy-D-glucose => dTDP-4-dehydro-beta-L-rhamnose. Reaction R06514.
Step 4: dTDP-4-dehydro-beta-L-rhamnose => dTDP-L-rhamnose. dTDP-L-rhamnose + NADP+ <=> dTDP-4-dehydro-beta-L-rhamnose + NADPH + H+ (R02777, EC 1.1.1.133). Catalysed by dTDP-4-dehydrorhamnose reductase: rfbD (UQW22_09070).

Further reactions
  dTDP-6-deoxy-beta-L-talose <=> dTDP-L-rhamnose (R10279, EC 5.1.3.25). Catalysed by dTDP-L-rhamnose 4-epimerase: UQW22_11985.

Modules complete in this genome
  dTDP-L-Rha biosynthesis, Glc-1P => dTDP-L-Rha (M00793)
